Glutathione biosynthesis in Plectosphaerella cucumerina

Class: Sulfur metabolism. Proteins placed by automatic annotation (unreviewed entries).

Sub-pathway: glutathione from L-cysteine and L-glutamate
Step 1 of 2: glutamate--cysteine ligase (EC 6.3.2.2). Genes: B0T11DRAFT_98086 (A0A8K0X200)
  L-cysteine + L-glutamate + ATP = gamma-L-glutamyl-L-cysteine + ADP + phosphate + H(+) [RHEA:13285]
Step 2 of 2: glutathione synthase (EC 6.3.2.3). Genes: B0T11DRAFT_261328 (A0A8K0T5N4)
  gamma-L-glutamyl-L-cysteine + glycine + ATP = glutathione + ADP + phosphate + H(+) [RHEA:13557]

Not placed at a step:
Other members. Genes: B0T11DRAFT_18312 (A0A8K0TPT5)
